Gut microbiome atlas model msp_0705: Fatty Acid Degradation
Organism: unclassified Lachnoclostridium (metagenomic species pangenome msp_0705)
10 reactions.
The model file names no subsystems; reactions are grouped by the subsystem or pathway that their identifiers have in BiGG, VMH, KEGG or MetaCyc, so a group may be only a fragment of its pathway.

1. Palmitoyl-CoA:oxygen 2-oxidoreductase (rxn00946), EC 1.3.3.6, 1.3.99.3, 1.3.99.13, 1.3.99.-
   FADH2 + (2E)-Hexadecenoyl-CoA => FAD + Palmitoyl-CoA  (cytosol)

2. (S)-3-Hydroxybutanoyl-CoA hydro-lyase (rxn02167), EC 4.2.1.17
   (S)-3-Hydroxybutyryl-CoA <=> H2O + Crotonyl-CoA  (cytosol)

3. Butanoyl-CoA:oxygen 2-oxidoreductase (rxn00872), EC 1.3.3.6, 1.3.99.2, 1.3.99.3, 1.3.99.-
   Crotonyl-CoA + FADH2 => FAD + Butyryl-CoA  (cytosol)

4. Octanoyl-CoA:oxygen 2-oxidoreductase (rxn02679), EC 1.3.3.6, 1.3.99.3, 1.3.99.13, 1.3.99.-
   FADH2 + (2E)-Octenoyl-CoA => FAD + Octanoyl-CoA  (cytosol)

5. Lauroyl-CoA:(acceptor) 2,3-oxidoreductase (rxn02720), EC 1.3.3.6, 1.3.99.3, 1.3.99.13, 1.3.99.-
   FADH2 + (2E)-Dodecenoyl-CoA => FAD + Lauroyl-CoA  (cytosol)

6. Tetradecanoyl-CoA:(acceptor) 2,3-oxidoreductase (rxn02803), EC 1.3.3.6, 1.3.99.3, 1.3.99.13, 1.3.99.-
   FADH2 + (2E)-Tetradecenoyl-CoA => FAD + Myristoyl-CoA  (cytosol)

7. Hexanoyl-CoA:(acceptor) 2,3-oxidoreductase (rxn03251), EC 1.3.3.6, 1.3.99.2, 1.3.99.3, 1.3.99.13, 1.3.99.-
   FADH2 + (2E)-Hexenoyl-CoA => FAD + Hexanoyl-CoA  (cytosol)

8. Decanoyl-CoA:(acceptor) 2,3-oxidoreductase (rxn03253), EC 1.3.3.6, 1.3.99.3, 1.3.99.13, 1.3.99.-
   FADH2 + (2E)-Decenoyl-CoA => FAD + Decanoyl-CoA  (cytosol)

9. primary_alcohol:NAD+ oxidoreductase (rxn05871), EC 1.1.1.1, 1.1.1.71
   NADH + H+ + RCHO => NAD + 1-Alcohol  (cytosol)

10. Rubredoxin:NAD+ oxidoreductase (rxn06071), EC 1.18.1.1, 1.18.1.4
   NAD + Reduced rubredoxin <=> NADH + H+ + Oxidized rubredoxin  (cytosol)